# Aminoacyl-tRNA biosynthesis - Thermomicrobium roseum
KEGG pathway tro00970
Organism: Thermomicrobium roseum (Prokaryotes > Bacteria > Thermomicrobiota > Thermomicrobium)
Genes are placed on KEGG's reference pathway by orthology. The organism may not use every step.
Only part of this genome's gene assignments is listed here.
Class: Genetic Information Processing > Translation

Reactions
* L-Tyrosine => L-Tyrosyl-tRNA(Tyr). ATP + L-Tyrosine + tRNA(Tyr) <=> AMP + Diphosphate + L-Tyrosyl-tRNA(Tyr) (R02918, EC 6.1.1.1). Catalysed by tyrosyl-tRNA synthetase: tyrS (trd_0768).
* L-Alanine => L-Alanyl-tRNA. ATP + L-Alanine + tRNA(Ala) <=> AMP + Diphosphate + L-Alanyl-tRNA (R03038, EC 6.1.1.7). Catalysed by alanyl-tRNA synthetase: alaS (trd_0726).
* L-Arginine => L-Arginyl-tRNA(Arg). ATP + L-Arginine + tRNA(Arg) <=> AMP + Diphosphate + L-Arginyl-tRNA(Arg) (R03646, EC 6.1.1.19). Catalysed by arginyl-tRNA synthetase: argS (trd_0543).
* L-Asparaginyl-tRNA(Asn) => L-Aspartyl-tRNA(Asn). L-Asparaginyl-tRNA(Asn) + L-Glutamate + Orthophosphate + ADP <=> L-Aspartyl-tRNA(Asn) + L-Glutamine + ATP + H2O (R04212, EC 6.3.5.6). Catalysed by aspartyl-tRNA(Asn)/glutamyl-tRNA(Gln) amidotransferase subunit A: trd_1756; aspartyl-tRNA(Asn)/glutamyl-tRNA(Gln) amidotransferase subunit B: trd_1474; aspartyl-tRNA(Asn)/glutamyl-tRNA(Gln) amidotransferase subunit C: gatC (trd_1757).
* L-Cysteine => L-Cysteinyl-tRNA(Cys). ATP + L-Cysteine + tRNA(Cys) <=> AMP + Diphosphate + L-Cysteinyl-tRNA(Cys) (R03650, EC 6.1.1.16). Catalysed by cysteinyl-tRNA synthetase: cysS (trd_0697), cysS (trd_1909).
* Glutaminyl-tRNA => L-Glutamyl-tRNA(Gln). Glutaminyl-tRNA + L-Glutamate + Orthophosphate + ADP <=> L-Glutamyl-tRNA(Gln) + L-Glutamine + ATP + H2O (R03905, EC 6.3.5.7). Catalysed by aspartyl-tRNA(Asn)/glutamyl-tRNA(Gln) amidotransferase subunit A: trd_1756; aspartyl-tRNA(Asn)/glutamyl-tRNA(Gln) amidotransferase subunit B: trd_1474; aspartyl-tRNA(Asn)/glutamyl-tRNA(Gln) amidotransferase subunit C: gatC.
* Glycine => Glycyl-tRNA(Gly). ATP + Glycine + tRNA(Gly) <=> AMP + Diphosphate + Glycyl-tRNA(Gly) (R03654, EC 6.1.1.14). Catalysed by glycyl-tRNA synthetase: glyS (trd_1053).
* L-Histidine => L-Histidyl-tRNA(His). ATP + L-Histidine + tRNA(His) <=> AMP + Diphosphate + L-Histidyl-tRNA(His) (R03655, EC 6.1.1.21). Catalysed by histidyl-tRNA synthetase: trd_0639, hisS (trd_1043).
* L-Isoleucine => L-Isoleucyl-tRNA(Ile). ATP + L-Isoleucine + tRNA(Ile) <=> AMP + Diphosphate + L-Isoleucyl-tRNA(Ile) (R03656, EC 6.1.1.5). Catalysed by isoleucyl-tRNA synthetase: ileS (trd_1093).
* L-Leucine => L-Leucyl-tRNA. ATP + L-Leucine + tRNA(Leu) <=> AMP + Diphosphate + L-Leucyl-tRNA (R03657, EC 6.1.1.4). Catalysed by leucyl-tRNA synthetase: leuS (trd_1240).
* L-Lysine => L-Lysyl-tRNA. ATP + L-Lysine + tRNA(Lys) <=> AMP + Diphosphate + L-Lysyl-tRNA (R03658, EC 6.1.1.6). Catalysed by lysyl-tRNA synthetase, class II: lysS (trd_0874).
* L-Methionine => L-Methionyl-tRNA. ATP + L-Methionine + tRNA(Met) <=> AMP + Diphosphate + L-Methionyl-tRNA (R03659, EC 6.1.1.10). Catalysed by methionyl-tRNA synthetase: metG (trd_1530).
* L-Methionyl-tRNA + 10-Formyltetrahydrofolate <=> Tetrahydrofolate + N-Formylmethionyl-tRNA (R03940, EC 2.1.2.9). Catalysed by methionyl-tRNA formyltransferase: fmt (trd_0824).
* L-Phenylalanine => L-Phenylalanyl-tRNA(Phe). ATP + L-Phenylalanine + tRNA(Phe) <=> AMP + Diphosphate + L-Phenylalanyl-tRNA(Phe) (R03660, EC 6.1.1.20). Catalysed by phenylalanyl-tRNA synthetase alpha chain: pheS (trd_0641); phenylalanyl-tRNA synthetase beta chain: pheT (trd_0640).
* L-Proline => L-Prolyl-tRNA(Pro). ATP + L-Proline + tRNA(Pro) <=> AMP + Diphosphate + L-Prolyl-tRNA(Pro) (R03661, EC 6.1.1.15). Catalysed by prolyl-tRNA synthetase: proS (trd_0609).
* L-Serine => L-Seryl-tRNA(Ser). ATP + L-Serine + tRNA(Ser) <=> AMP + Diphosphate + L-Seryl-tRNA(Ser) (R03662, EC 6.1.1.11). Catalysed by seryl-tRNA synthetase: serS (trd_1742).
* L-Threonine => L-Threonyl-tRNA(Thr). ATP + L-Threonine + tRNA(Thr) <=> AMP + Diphosphate + L-Threonyl-tRNA(Thr) (R03663, EC 6.1.1.3). Catalysed by threonyl-tRNA synthetase: thrS (trd_1067).
* L-Tryptophan => L-Tryptophanyl-tRNA(Trp). ATP + L-Tryptophan + tRNA(Trp) <=> AMP + Diphosphate + L-Tryptophanyl-tRNA(Trp) (R03664, EC 6.1.1.2). Catalysed by tryptophanyl-tRNA synthetase: trpS (trd_A0366).
* L-Valine => L-Valyl-tRNA(Val). ATP + L-Valine + tRNA(Val) <=> AMP + Diphosphate + L-Valyl-tRNA(Val) (R03665, EC 6.1.1.9). Catalysed by valyl-tRNA synthetase: valS (trd_1512).
* L-Aspartate => L-Aspartyl-tRNA(Asp). tRNA(Asp) + L-Aspartate + ATP <=> L-Aspartyl-tRNA(Asp) + Diphosphate + AMP (R05577, EC 6.1.1.12). Catalysed by aspartyl-tRNA synthetase: aspS (trd_0853).
* L-Glutamate => L-Glutamyl-tRNA(Glu). tRNA(Glu) + L-Glutamate + ATP <=> L-Glutamyl-tRNA(Glu) + Diphosphate + AMP (R05578, EC 6.1.1.17). Catalysed by glutamyl-tRNA synthetase: gltX (trd_1890).
* L-Serine => L-Seryl-tRNA(Sec). ATP + L-Serine + tRNA(Sec) <=> AMP + Diphosphate + L-Seryl-tRNA(Sec) (R08218, EC 6.1.1.11). Catalysed by seryl-tRNA synthetase: serS.
* L-Seryl-tRNA(Sec) => L-Selenocysteinyl-tRNA(Sec). L-Seryl-tRNA(Sec) + Selenophosphoric acid <=> L-Selenocysteinyl-tRNA(Sec) + Orthophosphate (R08219, EC 2.9.1.1). Catalysed by L-seryl-tRNA(Ser) seleniumtransferase: selA (trd_0422).

Other genes on the map
* trd_0795: tRNA Asn [K14220]
* trd_0908: tRNA Asp [K14221]
* trd_1189: tRNA Cys [K14222]
* trd_0860: tRNA Gln [K14223]
* trd_0721: tRNA His [K14226]
* trd_1019: tRNA Ile [K14227]
* trd_0858: tRNA Phe [K14231]
* trd_0678: tRNA Trp [K14235]
* trd_0897: tRNA Sec [K14238]

Compounds on the reference map, across all species
L-Glutamate; Glycine; L-Alanine; L-Lysine; L-Aspartate; L-Arginine; L-Glutamine; L-Serine; L-Methionine; L-Tryptophan; L-Phenylalanine; L-Tyrosine; L-Cysteine; Tetrahydrofolate; L-Leucine; L-Histidine; L-Proline; L-Asparagine; L-Valine; L-Threonine; 10-Formyltetrahydrofolate; L-Isoleucine; L-Alanyl-tRNA; O-Phospho-L-serine; L-Lysyl-tRNA; L-Leucyl-tRNA; L-Arginyl-tRNA(Arg); Glutaminyl-tRNA; Glycyl-tRNA(Gly); L-Methionyl-tRNA; L-Seryl-tRNA(Ser); L-Valyl-tRNA(Val); L-Prolyl-tRNA(Pro); L-Tyrosyl-tRNA(Tyr); L-Aspartyl-tRNA(Asp); L-Glutamyl-tRNA(Glu); L-Histidyl-tRNA(His); L-Threonyl-tRNA(Thr); L-Cysteinyl-tRNA(Cys); L-Isoleucyl-tRNA(Ile); N-Formylmethionyl-tRNA; L-Asparaginyl-tRNA(Asn); L-Phenylalanyl-tRNA(Phe); L-Tryptophanyl-tRNA(Trp); L-Glutamyl-tRNA(Gln); L-Aspartyl-tRNA(Asn); L-Seryl-tRNA(Sec); L-Selenocysteinyl-tRNA(Sec); L-Pyrrolysine; O-Phosphoseryl-tRNA(Sec); O-Phosphoseryl-tRNA(Cys); L-Pyrrolysyl-tRNA(Pyl)
